Organism: Cucumis sativus L.
Source: MapMan bin assignment (PLAZA 5.0)

Genes assigned to this bin (1):
- CsaV3_2G010830

MapMan bin: External stimuli response > pathogen > effector-triggered immunity (ETI) network > co-regulatory protein (RAR1)
Identifier: 26.9.2.5
Parent bin: External stimuli response > pathogen > effector-triggered immunity (ETI) network
